Organism: Veillonella tobetsuensis. Proteins placed by automatic annotation (unreviewed entries).

Sub-pathway: spermidine from putrescine
Step 1 of 1: spermidine synthase (EC 2.5.1.16). Genes: speE (PAGU1579_16700, A0A2S7ZP91)
  S-adenosyl 3-(methylsulfanyl)propylamine + putrescine = S-methyl-5'-thioadenosine + spermidine + H(+) [RHEA:12721]

Pathway: spermidine biosynthesis (amine and polyamine biosynthesis) in Veillonella tobetsuensis.
